# Amino sugar and nucleotide sugar metabolism - Monosiga brevicollis
KEGG pathway mbr00520
Organism: Monosiga brevicollis (Eukaryotes > Protists > other Opisthokonta > Choanoflagellates)
The steps and any description are KEGG's general ones. This genome's genes are matched to them by orthology.
Class: Metabolism > Carbohydrate metabolism

UDP-GlcNAc biosynthesis, eukaryotes, Fru-6P => UDP-GlcNAc (module M00892, complete in this genome):
Step 1: D-Fructose 6-phosphate => D-Glucosamine 6-phosphate. L-Glutamine + D-Fructose 6-phosphate <=> L-Glutamate + D-Glucosamine 6-phosphate (R00768, EC 2.6.1.16). Catalysed by glutamine---fructose-6-phosphate transaminase (isomerizing): MONBRDRAFT_20634.
Step 2: D-Glucosamine 6-phosphate => N-Acetyl-D-glucosamine 6-phosphate. Acetyl-CoA + D-Glucosamine 6-phosphate <=> CoA + N-Acetyl-D-glucosamine 6-phosphate (R02058, EC 2.3.1.4). Catalysed by glucosamine-phosphate N-acetyltransferase: MONBRDRAFT_27826.
Step 3: N-Acetyl-D-glucosamine 6-phosphate <=> N-Acetyl-alpha-D-glucosamine 1-phosphate (R08193, EC 5.4.2.3). Catalysed by phosphoacetylglucosamine mutase: MONBRDRAFT_33106.
Step 4: N-Acetyl-alpha-D-glucosamine 1-phosphate => UDP-N-acetyl-alpha-D-glucosamine. UTP + N-Acetyl-alpha-D-glucosamine 1-phosphate <=> Diphosphate + UDP-N-acetyl-alpha-D-glucosamine (R00416, EC 2.7.7.23). Catalysed by UDP-N-acetylglucosamine/UDP-N-acetylgalactosamine diphosphorylase: MONBRDRAFT_37533.

UDP-Glc biosynthesis, Glc => UDP-Glc (module M00549, complete in this genome):
Step 1: alpha-D-Glucose => alpha-D-Glucose 6-phosphate. ATP + alpha-D-Glucose <=> ADP + alpha-D-Glucose 6-phosphate (R01786, EC 2.7.1.2). Catalysed by glucokinase: MONBRDRAFT_34533.
Step 2: alpha-D-Glucose 6-phosphate <=> D-Glucose 1-phosphate. D-Glucose 1-phosphate <=> alpha-D-Glucose 6-phosphate (R00959, EC 5.4.2.2). Catalysed by phosphoglucomutase: MONBRDRAFT_36937, MONBRDRAFT_34982.
Step 3: D-Glucose 1-phosphate <=> UDP-glucose. UTP + D-Glucose 1-phosphate <=> Diphosphate + UDP-glucose (R00289, EC 2.7.7.9). Catalysed by UTP--glucose-1-phosphate uridylyltransferase: MONBRDRAFT_38883.

GDP-Man biosynthesis, Fru-6P => GDP-Man (module M01000, complete in this genome):
Step 1: D-Fructose 6-phosphate <=> D-Mannose 6-phosphate. D-Mannose 6-phosphate <=> D-Fructose 6-phosphate (R00772, EC 5.3.1.8). Catalysed by mannose-6-phosphate isomerase: MONBRDRAFT_38716.
Step 2: D-Mannose 6-phosphate <=> D-Mannose 1-phosphate (R01818, EC 5.4.2.8). Catalysed by phosphomannomutase: MONBRDRAFT_20131.
Step 3: D-Mannose 1-phosphate <=> GDP-mannose. GTP + D-Mannose 1-phosphate <=> Diphosphate + GDP-mannose (R00885, EC 2.7.7.13). Catalysed by mannose-1-phosphate guanylyltransferase: MONBRDRAFT_33433, MONBRDRAFT_12046.

UDP-GlcA/GalA biosynthesis, UDP-Glc => UDP-GlcA => UDP-GalA (module M00999, complete in this genome):
Step 1: UDP-glucose => UDP-glucuronate. UDP-glucose + H2O + 2 NAD+ <=> UDP-glucuronate + 2 NADH + 2 H+ (R00286, EC 1.1.1.22). Catalysed by UDPglucose 6-dehydrogenase: MONBRDRAFT_34909.
Step 2: UDP-glucuronate <=> UDP-D-galacturonate (R01385, EC 5.1.3.6). Catalysed by UDP-glucuronate 4-epimerase: MONBRDRAFT_34293.

GDP-L-Fuc biosynthesis, L-Fuc => GDP-L-Fuc (module M01001, complete in this genome):
Step 1: L-Fucose => L-Fucose 1-phosphate. ATP + L-Fucose <=> ADP + L-Fucose 1-phosphate (R03161, EC 2.7.1.52). Catalysed by fucokinase: MONBRDRAFT_15021.
Step 2: L-Fucose 1-phosphate <=> GDP-L-fucose. GTP + L-Fucose 1-phosphate <=> Diphosphate + GDP-L-fucose (R01951, EC 2.7.7.30). Catalysed by fucose-1-phosphate guanylyltransferase: MONBRDRAFT_29613.

Further reactions:
N-Acetyl-alpha-D-galactosamine 1-phosphate <=> UDP-N-acetyl-D-galactosamine. UTP + N-Acetyl-alpha-D-galactosamine 1-phosphate <=> Diphosphate + UDP-N-acetyl-D-galactosamine (R10183, EC 2.7.7.83). Catalysed by UDP-N-acetylglucosamine/UDP-N-acetylgalactosamine diphosphorylase: MONBRDRAFT_37533.
UDP-glucuronate => UDP-D-xylose. UDP-glucuronate <=> UDP-D-xylose + CO2 (R01384, EC 4.1.1.35). Catalysed by UDP-glucuronate decarboxylase: MONBRDRAFT_10003.
N-Acetyl-D-glucosamine => N-Acetyl-D-glucosamine 6-phosphate. ATP + N-Acetyl-D-glucosamine <=> ADP + N-Acetyl-D-glucosamine 6-phosphate (R01201, EC 2.7.1.59). Catalysed by N-acetylglucosamine kinase: MONBRDRAFT_25864.
alpha-D-Galactose 1-phosphate <=> UDP-alpha-D-galactose. UDP-glucose + alpha-D-Galactose 1-phosphate <=> D-Glucose 1-phosphate + UDP-alpha-D-galactose (R00955, EC 2.7.7.12). Catalysed by UDPglucose--hexose-1-phosphate uridylyltransferase: MONBRDRAFT_14373.
UDP-glucose <=> UDP-alpha-D-galactose (R00291, EC 5.1.3.2). Catalysed by UDP-glucose 4-epimerase: MONBRDRAFT_18222.
D-Glucuronate => D-Glucuronate 1-phosphate. ATP + D-Glucuronate <=> ADP + D-Glucuronate 1-phosphate (R01476, EC 2.7.1.43). Catalysed by glucuronokinase: MONBRDRAFT_14509.
D-Glucosamine 6-phosphate => D-Fructose 6-phosphate. D-Glucosamine 6-phosphate + H2O <=> D-Fructose 6-phosphate + Ammonia (R00765, EC 3.5.99.6). Catalysed by glucosamine-6-phosphate deaminase: MONBRDRAFT_34109.
UDP-N-acetyl-alpha-D-glucosamine => Chitin. UDP-N-acetyl-alpha-D-glucosamine + Chitin <=> UDP + Chitin (R02335, EC 2.4.1.16). Catalysed by chitin synthase: MONBRDRAFT_23237.
Chitin => N-Acetyl-D-glucosamine. Chitin + H2O <=> N-Acetyl-D-glucosamine + Chitin (R01206, EC 3.2.1.14). Catalysed by chitinase: MONBRDRAFT_1237, MONBRDRAFT_38339.
N-Acetyl-D-glucosamine 6-phosphate => D-Glucosamine 6-phosphate. N-Acetyl-D-glucosamine 6-phosphate + H2O <=> D-Glucosamine 6-phosphate + Acetate (R02059, EC 3.5.1.25). Catalysed by N-acetylglucosamine-6-phosphate deacetylase: MONBRDRAFT_12259.
Chitin => Chitobiose. Chitin + H2O <=> Chitobiose + Chitin (R02334, EC 3.2.1.14). Catalysed by chitinase: MONBRDRAFT_1237, MONBRDRAFT_38339.
Chitobiose => N-Acetyl-D-glucosamine. Chitobiose + H2O <=> 2 N-Acetyl-D-glucosamine (R00022, EC 3.2.1.52). Catalysed by hexosaminidase: MONBRDRAFT_18960, MONBRDRAFT_15452, MONBRDRAFT_25125, MONBRDRAFT_21466, MONBRDRAFT_12187, MONBRDRAFT_38414.
alpha-D-Glucose 6-phosphate <=> beta-D-Fructose 6-phosphate (R02740, EC 5.3.1.9). Catalysed by glucose-6-phosphate isomerase: MONBRDRAFT_34352.
alpha-D-Glucose 6-phosphate <=> D-Fructose 6-phosphate (R13199, EC 5.3.1.9). Catalysed by glucose-6-phosphate isomerase: MONBRDRAFT_34352.
GDP-L-fucose <=> GDP-4-dehydro-6-deoxy-D-mannose. GDP-L-fucose + NADP+ <=> GDP-4-dehydro-6-deoxy-D-mannose + NADPH + H+ (R05692, EC 1.1.1.271). Catalysed by GDP-L-fucose synthase: MONBRDRAFT_34882.
D-Fructose => D-Fructose 6-phosphate. ATP + D-Fructose <=> ADP + D-Fructose 6-phosphate (R00760, EC 2.7.1.4). Catalysed by fructokinase: MONBRDRAFT_33963.

Other genes on the map:
MONBRDRAFT_26275: hypothetical protein [K01639; EC 4.1.3.3]
MONBRDRAFT_33466: hypothetical protein [K00326; EC 1.6.2.2]
MONBRDRAFT_33925: hypothetical protein [K00326; EC 1.6.2.2]
MONBRDRAFT_8488: hypothetical protein [K01711; EC 4.2.1.47]

Compounds on the reference map, across all species:
UDP-glucose; D-Glucose; UDP-N-acetyl-alpha-D-glucosamine; UDP-alpha-D-galactose; D-Fructose 6-phosphate; D-Fructose; GDP-mannose; D-Glucose 1-phosphate; CMP-N-acetylneuraminate; N-Acetyl-D-glucosamine; D-Mannose; UDP-glucuronate; D-Xylose; UDP-D-xylose; D-Glucuronate; UDP-N-acetyl-D-galactosamine; D-Arabinose; L-Arabinose; alpha-D-Glucose; N-Acetylneuraminate; D-Mannose 6-phosphate; GDP-L-fucose; D-Glucosamine; D-Galacturonate; D-Glucosamine 6-phosphate; N-Acetyl-D-glucosamine 6-phosphate; GDP-glucose; alpha-D-Galactose 1-phosphate; Chitin; ADP-glucose; CDP-glucose; UDP-D-galacturonate; D-Mannose 1-phosphate; N-Acetyl-D-mannosamine; alpha-D-Glucose 6-phosphate; Pectin; Chitosan; UDP-L-arabinose; GDP-D-mannuronate; alpha-D-Galactose; Ferricytochrome b5; Ferrocytochrome b5; L-Fucose; UDP-N-acetylmuramate; N-Acetyl-D-galactosamine; UDP-N-acetyl-D-mannosamine; CDP-4-dehydro-6-deoxy-D-glucose; GDP-4-dehydro-6-deoxy-D-mannose; UDP-apiose; Chitobiose; CDP-abequose; UDP-L-rhamnose; GDP-L-galactose; 1,4-beta-D-Xylan; Arabinan; N-Acetylmuramate; GDP-6-deoxy-D-talose; L-Fucose 1-phosphate; GDP-6-deoxy-D-mannose; N-Glycoloyl-neuraminate; CDP-3,6-dideoxy-D-glucose; CDP-3,6-dideoxy-D-mannose; CMP-N-glycoloylneuraminate; UDP-alpha-D-galactofuranose; beta-L-Arabinose 1-phosphate; 1-Phospho-alpha-D-galacturonate; UDP-4-dehydro-6-deoxy-D-glucose; N-Acetyl-D-mannosamine 6-phosphate; CDP-4-dehydro-3,6-dideoxy-D-glucose; N-Acetyl-alpha-D-glucosamine 1-phosphate; UDP-N-acetyl-2-amino-2-deoxy-D-glucuronate; UDP-2-acetamido-4-dehydro-2,6-dideoxyglucose; UDP-2-acetamido-4-amino-2,4,6-trideoxy-alpha-D-glucose; UDP-N-acetyl-3-(1-carboxyvinyl)-D-glucosamine; D-Glucuronate 1-phosphate; D-Glucosaminide; alpha-D-Glucosamine 1-phosphate; UDP-N-acetyl-D-mannosaminouronate; N-Acetylneuraminate 9-phosphate; D-Galactosamine 6-phosphate; UDP-6-sulfoquinovose; UDP-N-acetyl-D-galactosaminuronic acid; GDP-L-gulose; UDP-L-Ara4N; UDP-L-Ara4FN; UDP-L-Ara4O; Undecaprenyl phosphate alpha-L-Ara4FN; Undecaprenyl phosphate alpha-L-Ara4N; alpha-D-Arabinopyranose 1-phosphate; N-Acetylmuramic acid 6-phosphate; GDP-D-arabinopyranose; CDP-4-dehydro-3,6-dideoxy-D-glucose epimer; CDP-ascarylose; UDP-4-keto-rhamnose; N-Acetyl-alpha-D-galactosamine 1-phosphate; UDP-L-arabinofuranose; UDP-2,3-diacetamido-2,3-dideoxy-alpha-D-glucuronate; UDP-2,3-diacetamido-2,3-dideoxy-alpha-D-mannuronate; 1,6-Anhydro-N-acetyl-beta-muramate; UDP-2-acetamido-2,6-dideoxy-beta-L-arabino-hexos-4-ulose; UDP-4-amino-4,6-dideoxy-N-acetyl-beta-L-altrosamine; UDP-2,4-bis(acetamido)-2,4,6-trideoxy-beta-L-altropyranose; 2,4-Bis(acetamido)-2,4,6-trideoxy-beta-L-altropyranose; Pseudaminic acid; CMP-pseudaminic acid; UDP-N,N'-diacetylbacillosamine; UDP-2-acetamido-3-amino-2,3-dideoxy-alpha-D-glucuronate; UDP-2-acetamido-2-deoxy-alpha-D-ribo-hex-3-uluronate; N,N'-Diacetyllegionaminate; CMP-N,N'-diacetyllegionaminate; 2,4-Diacetamido-2,4,6-trideoxy-D-mannopyranose; GDP-4-amino-4,6-dideoxy-alpha-D-mannose; GDP-4-acetamido-4,6-dideoxy-alpha-D-mannose; 3-Deoxy-D-glycero-D-galacto-non-2-ulopyranosonate; N-Acetylmuramic acid alpha-1-phosphate; 3-Deoxy-D-glycero-D-galacto-non-2-ulopyranosonate 9-phosphate; CMP-3-deoxy-D-glycero-D-galacto-non-2-ulopyranosonate; alpha-D-Galactosamine 1-phosphate

Modules complete in this genome:
UDP-Glc biosynthesis, Glc => UDP-Glc (M00549)
UDP-GlcNAc biosynthesis, eukaryotes, Fru-6P => UDP-GlcNAc (M00892)
UDP-GlcA/GalA biosynthesis, UDP-Glc => UDP-GlcA => UDP-GalA (M00999)
UDP-GlcNAc biosynthesis, GlcNAc => UDP-GlcNAc (M01003)
GDP-L-Fuc biosynthesis, L-Fuc => GDP-L-Fuc (M01001)
GDP-Man biosynthesis, Fru-6P => GDP-Man (M01000)

Related pathways:
Glycolysis / Gluconeogenesis; Pentose and glucuronate interconversions; Fructose and mannose metabolism; Galactose metabolism; Ascorbate and aldarate metabolism; Starch and sucrose metabolism; N-Glycan biosynthesis
